A KEGG organism pathway
Organism: Ornithodoros turicata (relapsing fever tick) (Eukaryotes > Animals > other Arthropods > Chelicerates)
Derived from the reference map by orthology, which does not show that the pathway is active here.
Only part of this genome's gene assignments is listed here.

Interactions and regulation (reference wiring, genes placed by orthology):
- babo phosphorylates Smox.
- The complex of EndoA/EndoB + Cbl binds Egfr.
- Cbl/elgi ubiquitinates Egfr.
- 135369035 [CHMP1] binds Vps2.

Genes:
- 135385566: 1-phosphatidylinositol-4-phosphate 5-kinase [K00889; EC 2.7.1.68]
- Gprk1 (135370846): beta-adrenergic-receptor kinase [K00910; EC 2.7.11.15]
- 135375132: dynamin-1-like isoform X1 [K01528; EC 3.6.5.5]
- 135369889: heat shock protein 68-like [K03283]
- 135369892: heat shock protein 68-like [K03283]
- 135369961: heat shock protein 68-like [K03283]
- 135396726: heat shock protein 70 B2-like [K03283]
- Egfr (135389015): epidermal growth factor receptor [K04361; EC 2.7.10.1]
- krz (135366406): beta-arrestin [K04439]
- Chc (135370619): clathrin heavy chain [K04646]
- babo (135377504): TGF-beta receptor type-1 [K04674; EC 2.7.11.30]
- Cbl (135385775): E3 ubiquitin-protein ligase CBL [K04707; EC 2.3.2.27]
- Src64B (135398928): tyrosine-protein kinase Src [K05704; EC 2.7.10.2]
- Arpc5 (135368287): actin related protein 2/3 complex, subunit 5 [K05754]
- Arpc4 (135400226): actin related protein 2/3 complex, subunit 4 [K05755]
- 135370524: actin related protein 2/3 complex, subunit 3 [K05756]
- Arpc1 (135391830): actin related protein 2/3 complex, subunit 1A/1B [K05757]
- Arpc2 (135366993): actin related protein 2/3 complex, subunit 2 [K05758]
- aPKC (135369928): atypical protein kinase C iota type [K06069; EC 2.7.11.13]
- par-6 (135378001): partitioning defective protein 6 [K06093]
- Rab5 (135388698): Ras-related protein Rab-5B [K07888]
- 135399145: Ras-related protein Rab-7A [K07897; EC 3.6.5.2]
- 135385979: Ras-related protein Rab-8A [K07901]
- Rab10 (135399050): Ras-related protein Rab-10 [K07903]
- Rab11 (135385683): Ras-related protein Rab-11A [K07904]
- Arf79F (135367282): ADP-ribosylation factor 1/2 [K07937]
- Arf102F (135388383): ADP-ribosylation factor 4 [K07939]
- Arf51F (135390799): ADP-ribosylation factor 6 [K07941]
- Gprk2 (135377388): G protein-coupled receptor kinase [K08291; EC 2.7.11.16]
- cpa (135399346): F-actin-capping protein subunit alpha [K10364]
- cpb (135369829): F-actin-capping protein subunit beta [K10365]
- Khc (135367174): kinesin family member 5 (plus-end-directed kinesin ATPase) [K10396; EC 5.6.1.3]
- EndoA (135388751): endophilin-A [K11247]
- EndoB (135368695): endophilin-B1 [K11248]
- 135377923: AP-2 complex subunit alpha [K11824]
- AP-2mu (135370445): AP-2 complex subunit mu-1 [K11826]
- AP-2sigma (135397023): AP-2 complex subunit sigma-1 [K11827]
- elgi (135377307): E3 ubiquitin-protein ligase NRDP1 [K11981; EC 2.3.2.27]
- Vps28 (135397596): ESCRT-I complex subunit VPS28 [K12184]
- lsn (135368700): ESCRT-II complex subunit VPS22 [K12188]
- Vps2 (135401369): charged multivesicular body protein 2A [K12191]
- 135369035: charged multivesicular body protein 1a-like [K12197]
- Vps60 (135392008): charged multivesicular body protein 5 [K12198]
- 135368877: RUN and FYVE domain-containing protein 1/2 [K12482]
- Past1 (135396956): EH domain-containing protein 1 [K12483]
- Asap (135400696): Arf-GAP with SH3 domain, ANK repeat and PH domain-containing protein [K12488]
- CenB1A (135371200): Arf-GAP with coiled-coil, ANK repeat and PH domain-containing protein [K12489]
- Arp2 (135397006): actin-related protein 2 [K17260]
- step (135391673): cytohesin [K18441]
- Sec71 (135399110): brefeldin A-inhibited guanine nucleotide-exchange protein [K18442]
- SWIP (135378133): WASH complex subunit 4 [K18465]
- Vps26 (135391039): vacuolar protein sorting-associated protein 26A/B [K18466]
- Vps29 (135370801): vacuolar protein sorting-associated protein 29 [K18467]
- Vps35 (135377943): vacuolar protein sorting-associated protein 35 [K18468]
- Arp3 (135377626): actin-related protein 3 [K18584]
- 135388921: maspardin [K19367]
- Smox (135385919): mothers against decapentaplegic homolog 3 [K23605]

This pathway is Endocytosis - Ornithodoros turicata (relapsing fever tick).
KEGG pathway oti04144
Class: Cellular Processes > Transport and catabolism
